Organism: Rubellimicrobium rubrum. Proteins placed by automatic annotation (unreviewed entries).

Sub-pathway: FAD from FMN
Step 1 of 1: FAD synthase (EC 2.7.7.2); riboflavin kinase (EC 2.7.1.26). Genes: FHG66_09260 (A0A5C4MX02)
  FMN + ATP + H(+) = FAD + diphosphate [RHEA:17237]
  riboflavin + ATP = FMN + ADP + H(+) [RHEA:14357]

Pathway: FAD biosynthesis (cofactor biosynthesis) in Rubellimicrobium rubrum.
